MapMan bin: Cell cycle organisation > mitosis and meiosis > meiotic recombination > meiotic crossover > class II interference-insensitive crossover pathway > MUS81-dependent pathway > MUS81-EME1 Holliday junction cleavage heterodimer
Species: Petunia axillaris
Database: MapMan bin assignment (PLAZA 5.0)
Identifier: 13.3.5.5.2.1.1
Parent bin: Cell cycle organisation > mitosis and meiosis > meiotic recombination > meiotic crossover > class II interference-insensitive crossover pathway > MUS81-dependent pathway
Child terms with annotated genes: Cell cycle organisation > mitosis and meiosis > meiotic recombination > meiotic crossover > class II interference-insensitive crossover pathway > MUS81-dependent pathway > MUS81-EME1 Holliday junction cleavage heterodimer > component MUS81 (3); Cell cycle organisation > mitosis and meiosis > meiotic recombination > meiotic crossover > class II interference-insensitive crossover pathway > MUS81-dependent pathway > MUS81-EME1 Holliday junction cleavage heterodimer > component EME1 (1)

Cell cycle organisation > mitosis and meiosis > meiotic recombination > meiotic crossover > class II interference-insensitive crossover pathway > MUS81-dependent pathway > MUS81-EME1 Holliday junction cleavage heterodimer > component MUS81 (3):
Peaxi162Scf00309g00011 Peaxi162Scf00309g00015 Peaxi162Scf00309g00016

Cell cycle organisation > mitosis and meiosis > meiotic recombination > meiotic crossover > class II interference-insensitive crossover pathway > MUS81-dependent pathway > MUS81-EME1 Holliday junction cleavage heterodimer > component EME1 (1):
Peaxi162Scf00025g03317
